# Stx7
Organism: Rattus norvegicus (translated from human by orthology)
Identifier: A0A0G2K6Y9

Regulation collected from pathway and interaction resources:
- Foxp3 regulates transcription of Stx7 [HTRIdb; PMID 20554955]
- Binding partners, no direction known: Lsmem2 [HINT, HuRI, IntAct; PMID 33961781, 32296183]; Napa [BioGRID, HINT, HPRD, SPIKE; PMID 9417091, 30833792, 33961781, 35271311, 16189514]; Nsf [HINT, SPIKE; PMID 20562859, 35271311]; Snap29 [HINT, HPRD, KEGG; PMID 33961781, 35271311, 9852078, 11423532]; Stx6 [HPRD, SPIKE; PMID 11278762, 16189514]; Stx8 [HINT, HPRD; PMID 33961781, 35271311, 12175335]; Tmprss2 [HuRI, IntAct; PMID 32296183]; Vamp7 [HINT, HPRD; PMID 19557002, 33961781, 11278762, 12175335]; Vamp8 [HINT, HPRD, IntAct; PMID 19557002, 33422265, 33961781, 35271311, 11278762]; Vps18 [HINT, HPRD, SPIKE; PMID 11382755, 14623309, 16189514]; Vti1b [BioGRID, HINT, HPRD; PMID 12114520, 33961781, 35271311, 12175335]